One subsystem of Path2Models BMID000000141975, a genome-scale metabolic model of Pseudogulbenkiania sp. (strain NH8B): 10 reactions and 7 genes.
The model assigns no subsystems; reactions are grouped by the KEGG pathway of their KEGG reaction, so a group may be only a fragment of its pathway. Arrows are two-way because the pipeline did not curate directions.

1. R05291, EC 1.14.12.-
   H(+) + p-toluate + dioxygen + NADPH <=> cis-1,2-dihydroxy-4-methylcyclohexa-3,5-diene-1-carboxylate + NADP(+)  (intracellular)
   Genes: NH8B_1750 or NH8B_1751 or NH8B_1752

2. R05290, EC 1.14.12.-, 1.14.12.10
   H(+) + NADH(2-) + p-toluate + dioxygen <=> cis-1,2-dihydroxy-4-methylcyclohexa-3,5-diene-1-carboxylate + NAD(+)  (intracellular)
   Genes: NH8B_1750 or NH8B_1751 or NH8B_1752

3. cis-1,2-Dihydroxy-4-methylcyclohexa-3,5-diene-1-carboxylate:NAD+ oxidoreductase (decarboxylating), EC 1.3.1.67
   H(+) + NADH(2-) + CO(2) + 4-methylcatechol <=> H(+) + cis-1,2-dihydroxy-4-methylcyclohexa-3,5-diene-1-carboxylate + NAD(+)  (intracellular)
   Genes: NH8B_1753

4. cis-1,2-Dihydroxy-4-methylcyclohexa-3,5-diene-1-carboxylate:NADP+ oxidoreductase (decarboxylating), EC 1.3.1.67
   CO(2) + NADPH + 4-methylcatechol <=> cis-1,2-dihydroxy-4-methylcyclohexa-3,5-diene-1-carboxylate + NADP(+)  (intracellular)
   Genes: NH8B_1753

5. R05428, EC 1.14.12.-
   H(+) + NADH(2-) + dioxygen + o-toluate <=> 1,6-dihydroxy-2-methylcyclohexa-2,4-diene-1-carboxylate + NAD(+)  (intracellular)
   Genes: NH8B_1750 or NH8B_1751 or NH8B_1752

6. 1,2-Dihydroxy-6-methylcyclohexa-3,5-dienecarboxylate:NAD+ oxidoreductase (decarboxylating), EC 1.3.1.68
   1,6-dihydroxy-2-methylcyclohexa-2,4-diene-1-carboxylate + NAD(+) <=> NADH(2-) + 3-methylcatechol + CO(2)  (intracellular)
   Genes: NH8B_1753

7. 1,6-dihydroxy-5-methylcyclohexa-2,4-dienecarboxylate:NAD+ oxidoreductase (decarboxylating), EC 1.3.1.-
   H(+) + NAD(+) + 1,2-Dihydroxy-3-methylcyclohexa-3,5-dienecarboxylate <=> H(+) + NADH(2-) + 3-methylcatechol + CO(2)  (intracellular)
   Genes: NH8B_1753

8. R05665, EC 1.14.12.-, 1.14.12.10
   H(+) + NADH(2-) + dioxygen + m-toluate <=> NAD(+) + 1,2-Dihydroxy-3-methylcyclohexa-3,5-dienecarboxylate  (intracellular)
   Genes: NH8B_1750 or NH8B_1751 or NH8B_1752

9. R05247, EC 1.13.11.-, 1.14.12.-
   H(+) + NADH(2-) + dioxygen + p-cumate <=> cis-5,6-dihydroxy-4-isopropylcyclohexa-1,3-dienecarboxylate + NAD(+)  (intracellular)
   Genes: NH8B_2003 or NH8B_2175

10. 2-Hydroxy-5-methyl-cis,cis-muconate 2-Oxo-5-methyl-cis-muconate isomerase, EC 5.3.2.-
   2-Hydroxy-5-methyl-cis,cis-muconate <=> 5-methyl-2-oxo-3-hexene-1,6-dioate  (intracellular)
   Genes: NH8B_0194

Genes: NH8B_1750, NH8B_1751, NH8B_1752, NH8B_1753, NH8B_2003, NH8B_2175, NH8B_0194

Subsystem: Xylene degradation